1737.6 (emmamglass/ProbioticsAndWomensHealth): Folate biosynthesis
Organism: Paraclostridium tenue
13 reactions and 15 genes.
The model file names no subsystems; reactions are grouped by the subsystem or pathway that their identifiers have in BiGG, VMH, KEGG or MetaCyc, so a group may be only a fragment of its pathway.
Gene identifiers with a prefix, such as psor:RSJ16_07030, appear to be sequence matches in KEGG and can belong to other species.

1. Gtp 8,9-Hydrolase (rxn00302_c), EC 3.5.4.16
   H2O + GTP -> Formamidopyrimidine nucleoside triphosphate + H+  (cytosol)
   Genes: psor:RSJ16_07030 or fmo:C4N19_01830

2. Formamidopyrimidine Nucleoside Triphosphate Amidohydrolase (rxn03419_c), EC 3.5.4.16
   H2O + Formamidopyrimidine nucleoside triphosphate <-> 2,5-Diaminopyrimidine nucleoside triphosphate + Formate + H+  (cytosol)
   Genes: psor:RSJ16_07030 or fmo:C4N19_01830

3. 2,5-Diaminopyrimidine Nucleoside Triphosphate Mutase (rxn03421_c), EC 3.5.4.16
   2,5-Diaminopyrimidine nucleoside triphosphate <-> 2,5-Diamino-6-(5'-triphosphoryl-3',4'-trihydroxy-2'-oxopentyl)- amino-4-oxopyrimidine  (cytosol)
   Genes: psor:RSJ16_07030 or fmo:C4N19_01830

4. 2-Amino-4-Hydroxy-6-(Erythro-1,2,3-Trihydroxypropyl) Dihydropteridine Triphosphate Hydrolase (rxn03174_c), EC 3.5.4.16
   2,5-Diamino-6-(5'-triphosphoryl-3',4'-trihydroxy-2'-oxopentyl)- amino-4-oxopyrimidine -> 7,8-Dihydroneopterin 3'-triphosphate + H2O  (cytosol)
   Genes: psor:RSJ16_07030 or fmo:C4N19_01830

5. 2-Amino-4-Hydroxy-6-(Erythro-1,2,3-Trihydroxypropyl) Dihydropteridine Triphosphate Phosphohydrolase (Alkaline Optimum) (rxn03167_c), EC 3.1.3.1
   3 H2O + 7,8-Dihydroneopterin 3'-triphosphate -> 3 Phosphate + 2 H+ + Dihydroneopterin  (cytosol)
   Genes: pmo:Pmob_1448 or llm:llmg_1854

6. Dihydroneopterin Aldolase (rxn30368_c), EC 4.1.2.25
   Dihydroneopterin <-> Glycolaldehyde + 6-hydroxymethyl dihydropterin  (cytosol)
   Genes: psor:RSJ16_07040 or roc:HF520_05620

7. 2-Amino-4-hydroxy-6-hydroxymethyl-7,8-dihydropteridine:4- (rxn30369_c), EC 2.5.1.15
   ABEE + 6-hydroxymethyl dihydropterin <-> H2O + Dihydropteroate  (cytosol)
   Genes: psor:RSJ16_07035

8. 7,8-dihydrofolate synthetase (rxn19488_c), EC 6.3.2.12, 6.3.2.17
   ATP + L-Glutamate + Dihydropteroate -> ADP + Phosphate + H+ + Dihydrofolate  (cytosol)
   Genes: psor:RSJ16_01950

9. 2-amino-4-hydroxy-6-hydroxymethyldihydropteridine diphosphokinase (rxn30396_c), EC 2.7.6.3
   ATP + 6-hydroxymethyl dihydropterin <-> AMP + 2 H+ + 2-Amino-4-hydroxy-6-hydroxymethyl-7-8-dihydropteridinediphosphate  (cytosol)
   Genes: psor:RSJ16_07045

10. (2-amino-4-hydroxy-7,8-dihydropteridin-6-yl)methyl-diphosphate:4-aminobenzoate 2-amino-4-hydroxydihydropteridine-6-methenyltransferase (rxn30380_c), EC 2.5.1.15
   ABEE + 2-Amino-4-hydroxy-6-hydroxymethyl-7-8-dihydropteridinediphosphate -> Dihydropteroate + PPi  (cytosol)
   Genes: psor:RSJ16_07035

11. Molybdenum Cofactor Biosynthesis Protein 1 (rxn24829_c), EC 4.1.99.18
   H2O + GTP -> 8-amino-2,12,12-trihydroxy-4,4a,5a,6,9,10,11,11a,12,12a-decahydro-[1,3,2]dioxaphosphinino[4',5':5,6]pyrano[3,2-g]pteridine 2-oxide + PPi + H+  (cytosol)
   Genes: psor:RSJ16_11110 or roc:HF520_07330

12. Aminodeoxychorismate Synthase (rxn20499_c), EC 2.6.1.85
   L-Glutamine + Chorismate <-> L-Glutamate + ADC  (cytosol)
   Genes: psor:RSJ16_07015 or psor:RSJ16_07010

13. Aminodeoxychorismate Lyase (rxn19071_c), EC 4.1.3.38
   ADC -> Pyruvate + H+ + ABEE  (cytosol)
   Genes: cst:CLOST_1762 or psor:RSJ16_07020

Genes: psor:RSJ16_07040, roc:HF520_05620, psor:RSJ16_07030, fmo:C4N19_01830, psor:RSJ16_11110, roc:HF520_07330, psor:RSJ16_07035, cst:CLOST_1762, psor:RSJ16_07020, pmo:Pmob_1448, llm:llmg_1854, psor:RSJ16_07015, psor:RSJ16_07010, psor:RSJ16_01950, psor:RSJ16_07045